Lipopolysaccharide biosynthesis in Porphyromonas cangingivalis

Class: Bacterial outer membrane biogenesis. Proteins placed by automatic annotation (unreviewed entries).

Member: 3-deoxy-8-phosphooctulonate synthase (EC 2.5.1.55). Genes: HQ35_02915 (A0A0A2EXV7)
  D-arabinose 5-phosphate + phosphoenolpyruvate + H2O = 3-deoxy-alpha-D-manno-2-octulosonate-8-phosphate + phosphate [RHEA:14053]
